One subsystem of EMBL GEMs Massilia putida 6NM 7T, a genome-scale metabolic model of Massilia putida 6NM 7T: 11 reactions and 9 genes.
The model file names no subsystems; reactions are grouped by the subsystem or pathway that their identifiers have in BiGG, VMH, KEGG or MetaCyc, so a group may be only a fragment of its pathway.

1. 6-phosphogluconate dehydratase, EC 4.2.1.12
   6-Phospho-D-gluconate => 2-Dehydro-3-deoxy-D-gluconate 6-phosphate + H2O  (cytosol)
   Genes: WP_075792834.1

2. 2-dehydro-3-deoxy-phosphogluconate aldolase, EC 4.1.2.55
   2-Dehydro-3-deoxy-D-gluconate 6-phosphate => Glyceraldehyde 3-phosphate + Pyruvate  (cytosol)
   Genes: WP_075792833.1

3. Transaldolase, EC 2.2.1.2
   Glyceraldehyde 3-phosphate + Sedoheptulose 7-phosphate <=> D-Erythrose 4-phosphate + D-Fructose 6-phosphate  (cytosol)
   Genes: WP_075792844.1

4. Sedoheptulose 1,7-bisphosphate D-glyceraldehyde-3-phosphate-lyase, EC 4.1.2.13
   Sedoheptulose 1,7-bisphosphate <=> Dihydroxyacetone phosphate + D-Erythrose 4-phosphate  (cytosol)
   Genes: WP_056124652.1

5. Transketolase, EC 2.2.1.1
   D-Erythrose 4-phosphate + D-Xylulose 5-phosphate <=> D-Fructose 6-phosphate + Glyceraldehyde 3-phosphate  (cytosol)
   Genes: WP_075794894.1

6. Transketolase, EC 2.2.1.1
   Alpha-D-Ribose 5-phosphate + D-Xylulose 5-phosphate <=> Glyceraldehyde 3-phosphate + Sedoheptulose 7-phosphate  (cytosol)
   Genes: WP_075794894.1

7. Glucose 6-phosphate dehydrogenase, EC 1.1.1.49
   D-Glucose 6-phosphate + NADP+ <=> 6-phospho-D-glucono-1,5-lactone + H+ + NADPH  (cytosol)
   Genes: WP_075792836.1

8. Glucose 6 phosphate isomerase, EC 5.3.1.9
   D-Glucose 6-phosphate <=> Beta D glucose 6 phosphate  (cytosol)
   Genes: WP_075792835.1

9. Beta-D-Glucose-6-phosphate NADP+ 1-oxoreductase, EC 1.1.1.49
   NADP+ + Beta D glucose 6 phosphate => 6-phospho-D-glucono-1,5-lactone + H+ + NADPH  (cytosol)
   Genes: WP_075792836.1

10. Ribose-5-phosphate isomerase, EC 5.3.1.6
   Alpha-D-Ribose 5-phosphate <=> D-Ribulose 5-phosphate  (cytosol)
   Genes: WP_075792825.1

11. Ribulose 5-phosphate 3-epimerase, EC 5.1.3.1
   D-Ribulose 5-phosphate <=> D-Xylulose 5-phosphate  (cytosol)
   Genes: WP_075794481.1

Genes: WP_075792833.1, WP_075792834.1, WP_056124652.1, WP_075792836.1, WP_075792835.1, WP_075794481.1, WP_075792825.1, WP_075792844.1, WP_075794894.1

Subsystem: Pentose phosphate pathway